Triacylglycerol biosynthesis in Arenimonas donghaensis DSM 18148 = HO3-R19

Class: Glycerolipid metabolism. Proteins placed by automatic annotation (unreviewed entries).

Member: diacylglycerol O-acyltransferase (EC 2.3.1.20). Genes: N788_02425 (A0A087MME8)
  an acyl-CoA + a 1,2-diacyl-sn-glycerol = a triacyl-sn-glycerol + CoA [RHEA:10868]
